16S rRNA modification in Cyclobacterium marinum DSM 745

Genome GCF_000222485.1 (Bacteroidota); 9 of 16 orthologous groups present.

- RsmA, 16S rRNA A1518 and A1519 N6-dimethyltransferase RsmA/KsgA/DIM1 (COG0030; EC 2.1.1.182): CYCMA_RS05035 (WP_014019094.1, 260 aa)
  adenosine(1518)/adenosine(1519) in 16S rRNA + 4 S-adenosyl-L-methionine = N(6)-dimethyladenosine(1518)/N(6)-dimethyladenosine(1519) in 16S rRNA + 4 S-adenosyl-L-homocysteine + 4 H(+)
- RsmB, 16S rRNA C967 or C1407 C5-methylase, RsmB/RsmF family (COG0144; EC 2.1.1.176): CYCMA_RS08290 (WP_014019728.1, 396 aa)
  cytidine(967) in 16S rRNA + S-adenosyl-L-methionine = 5-methylcytidine(967) in 16S rRNA + S-adenosyl-L-homocysteine + H(+)
- RsmE, 16S rRNA U1498 N3-methylase RsmE (COG1385; EC 2.1.1.193): CYCMA_RS24100 (WP_014022846.1, 236 aa)
  uridine(1498) in 16S rRNA + S-adenosyl-L-methionine = N(3)-methyluridine(1498) in 16S rRNA + S-adenosyl-L-homocysteine + H(+)
- RsmG, 16S rRNA G527 N7-methylase RsmG (COG0357; EC 2.1.1.170): CYCMA_RS11685 (WP_014020403.1, 216 aa)
  guanosine(527) in 16S rRNA + S-adenosyl-L-methionine = N(7)-methylguanosine(527) in 16S rRNA + S-adenosyl-L-homocysteine
- RmsH, 16S rRNA C1402 N4-methylase RsmH (COG0275; EC 2.1.1.199): CYCMA_RS13530 (WP_014020768.1, 301 aa)
  cytidine(1402) in 16S rRNA + S-adenosyl-L-methionine = N(4)-methylcytidine(1402) in 16S rRNA + S-adenosyl-L-homocysteine + H(+)
- RsmI, 16S rRNA C1402 (ribose-2'-O) methylase RsmI (COG0313; EC 2.1.1.198): CYCMA_RS05450 (WP_014019177.1, 226 aa), CYCMA_RS09080 (WP_014019888.1, 237 aa)
  cytidine(1402) in 16S rRNA + S-adenosyl-L-methionine = 2'-O-methylcytidine(1402) in 16S rRNA + S-adenosyl-L-homocysteine + H(+)
- RimM, 16S rRNA maturation factor RimM (COG0806): CYCMA_RS06790 (WP_014019443.1, 176 aa)
- RsuA, 16S rRNA U516 or 23S rRNA U2605 pseudouridylate synthase RsuA (COG1187; EC 5.4.99.19): CYCMA_RS06205 (WP_014019327.1, 347 aa), CYCMA_RS07110 (WP_211209954.1, 243 aa), CYCMA_RS08065 (WP_014019682.1, 218 aa)
  uridine(516) in 16S rRNA = pseudouridine(516) in 16S rRNA
- YbeY, 16S rRNA maturation RNase YbeY (COG0319): CYCMA_RS08885 (WP_014019849.1, 149 aa)
Not found in this genome: RsmC (COG2813), RsmD (COG0742), IMP4 (COG2136), Nop10 (COG2260), Tsr3 (COG2042), GAR1 (COG3277), RlmE (COG0293)
